Organism: Thermodesulfovibrio aggregans. Proteins placed by automatic annotation (unreviewed entries).

Sub-pathway: cob(II)yrinate a,c-diamide from sirohydrochlorin (anaerobic route)
Step 10 of 10: cobyrinate a,c-diamide synthase (glutamine-hydrolyzing) (EC 6.3.5.11). Genes: cbiA (TAGGR_1472, A0A0U9HX61)
  cob(II)yrinate + 2 L-glutamine + 2 ATP + 2 H2O = cob(II)yrinate a,c diamide + 2 L-glutamate + 2 ADP + 2 phosphate + 2 H(+) [RHEA:26289]

Sub-pathway: adenosylcobalamin from cob(II)yrinate a,c-diamide
Step 5 of 7: adenosylcobinamide-phosphate guanylyltransferase (EC 2.7.7.62); adenosylcobinamide kinase (EC 2.7.1.156). Genes: TAGGR_2308 (A0A0U9HQU2)
  adenosylcob(III)inamide phosphate + GTP + H(+) = adenosylcob(III)inamide-GDP + diphosphate [RHEA:22712]
  adenosylcob(III)inamide + GTP = adenosylcob(III)inamide phosphate + GDP + H(+) [RHEA:15765]
  adenosylcob(III)inamide + ATP = adenosylcob(III)inamide phosphate + ADP + H(+) [RHEA:15769]
Step 7 of 7: adenosylcobinamide-GDP ribazoletransferase (EC 2.7.8.26). Genes: cobS (TAGGR_2304, A0A0U9HQU0)
  alpha-ribazole + adenosylcob(III)inamide-GDP = adenosylcob(III)alamin + GMP + H(+) [RHEA:16049]
  alpha-ribazole 5'-phosphate + adenosylcob(III)inamide-GDP = adenosylcob(III)alamin 5'-phosphate + GMP + H(+) [RHEA:23560]

Not placed at a step:
Member: threonine-phosphate decarboxylase (EC 4.1.1.81). Genes: TAGGR_2307 (A0A0U9IAS5)
  O-phospho-L-threonine + H(+) = (R)-1-aminopropan-2-yl phosphate + CO2 [RHEA:11492]
Other members. Genes: cobQ (TAGGR_2305, A0A0U9HRG8), cobD (TAGGR_2306, A0A0U9HYQ9)

Pathway: adenosylcobalamin biosynthesis (cofactor biosynthesis) in Thermodesulfovibrio aggregans.
